Phenazine biosynthesis - Tessaracoccus flavescens
KEGG pathway tfa00405
Organism: Tessaracoccus flavescens (Prokaryotes > Bacteria > Actinomycetota > Tessaracoccus)
The steps and any description are KEGG's general ones. This genome's genes are matched to them by orthology.
Class: Metabolism > Biosynthesis of other secondary metabolites

[Reactions]
Chorismate => 2-Amino-2-deoxyisochorismate. 2-Amino-2-deoxyisochorismate + L-Glutamate <=> Chorismate + L-Glutamine (R08956, EC 2.6.1.86). Catalysed by 2-amino-4-deoxychorismate synthase: BW733_09555.
Chorismate => Anthranilate. Chorismate + L-Glutamine <=> Anthranilate + Pyruvate + L-Glutamate (R00986, EC 4.1.3.27). Catalysed by anthranilate synthase component I: BW733_16100.
